Organism: Cercospora zeae-maydis SCOH1-5. Proteins placed by automatic annotation (unreviewed entries).

Other members. Genes: CERZMDRAFT_32076 (A0A6A6FU35), CERZMDRAFT_108168 (A0A6A6FVM3)

Pathway: protein neddylation (protein modification) in Cercospora zeae-maydis SCOH1-5.
